Pathway: Sulfur relay system - Hipposideros armiger (great roundleaf bat)
KEGG pathway hai04122
Organism: Hipposideros armiger (great roundleaf bat) (Eukaryotes > Animals > Mammals > Chiroptera)
Genes are placed on KEGG's reference pathway by orthology. The organism may not use every step.
Class: Genetic Information Processing > Folding, sorting and degradation

Ubiquitin and ubiquitin-like proteins (Ubls) are signalling messengers that control many cellular functions, such as cell proliferation, apoptosis, and DNA repair. It is suggested that Ub-protein modification evolved from prokaryotic sulfurtransfer systems. Molybdenum cofactor (Moco) and thiamin are sulfur-containing cofactors whose biosynthesis includes a key sulfur transfer step that uses unique sulfur carrier proteins, MoaD and ThiS. Ubiquitin, MoaD, and ThiS are all structurally related proteins whose C-termini are activated through adenylation by homologous E1-like enzymes. s2T biosynthesis may share similar chemistry with Moco and thiamin synthesis. In Saccharomyces cerevisiae, Urm1 and Uba4 function as part of a ubl protein conjugation system, though they have sequence homology to bacterial sulfur-transfer enzymes and the ability to function in sulfur transfer.

Interactions and regulation (reference wiring, genes placed by orthology):
* NFS1 activates MPST/TST.
* MPST/TST activates MOCS3.
* NFS1 activates MOCS3.
* URM1 activates MOCS3.
* MOCS2 binds MOCS3.

Genes:
* MPST (109394493): 3-mercaptopyruvate sulfurtransferase isoform X1 [K01011; EC 2.8.1.1, 2.8.1.2]
* TST (109394494): thiosulfate sulfurtransferase [K01011; EC 2.8.1.1, 2.8.1.2]
* MOCS2 (109382145): molybdopterin synthase catalytic subunit isoform X1 [K03635; EC 2.8.1.12]
* NFS1 (109389620): cysteine desulfurase, mitochondrial [K04487; EC 2.8.1.7]
* MOCS3 (109381846): adenylyltransferase and sulfurtransferase MOCS3 [K11996; EC 2.7.7.80, 2.8.1.11]
* URM1 (109380149): ubiquitin-related modifier 1 [K12161]
* CTU2 (109389182): cytoplasmic tRNA 2-thiolation protein 2 isoform X1 [K14169]
